NAD Metabolism in Aneurinibacillus thermoaerophilus L 420 91
Subsystem of EMBL GEMs Aneurinibacillus thermoaerophilus L 420 91, a genome-scale metabolic model of Aneurinibacillus thermoaerophilus L 420 91. It holds 6 reactions and 5 genes.
The model file names no subsystems; reactions are grouped by the subsystem or pathway that their identifiers have in BiGG, VMH, KEGG or MetaCyc, so a group may be only a fragment of its pathway.

reaction | equation | compartment | EC | gene rule | PMID
NADS2: Nicotinate-mononucleotide adenylyltransferase | ATP + Deamino-NAD+ + L-Glutamine + H2O => AMP + L-Glutamate + H+ + Nicotinamide adenine dinucleotide + Diphosphate | cytosol | 6.3.5.1 | mnmA | -
NMNHYD: Nicotinamide ribonucleotide phosphohydrolase | H2O + NMN => Phosphate + N Ribosylnicotinamide C11H15N2O5 | cytosol | 3.1.3.5 | K3F53_RS15645 or surE | -
PNP: Purine nucleoside phosphorylase | Phosphate + N Ribosylnicotinamide C11H15N2O5 <=> H+ + Nicotinamide + Alpha-D-Ribose 1-phosphate | cytosol | 2.4.2.1 | WP_057899402.1 or K3F53_RS05995 | -
NP1: Nucleotide phosphatase | H+ + Nicotinate + Alpha-D-Ribose 1-phosphate => Phosphate + Nicotinate D-ribonucleoside | cytosol | 2.4.2.1 | K3F53_RS05995 | -
NICRNS: Nicotinate D-ribonucleotide synthase (ATP) | ATP + Nicotinate D-ribonucleoside => ADP + H+ + Nicotinate D-ribonucleotide | cytosol | 2.7.1.173 | K3F53_RS15645 | -
NT5C: 5'-nucleotidase | H2O + Nicotinate D-ribonucleotide => Phosphate + Nicotinate D-ribonucleoside | cytosol | 3.1.3.5 | surE | -

Genes: mnmA, K3F53_RS15645, surE, K3F53_RS05995, WP_057899402.1